Organism: Paenibacillus cremeus. Proteins placed by automatic annotation (unreviewed entries).

Sub-pathway: prephenate from chorismate
Step 1 of 1: chorismate mutase (EC 5.4.99.5). Genes: aroH (FPZ49_02650, A0A559KHM0)
  chorismate = prephenate [RHEA:13897]

Pathway: prephenate biosynthesis (metabolic intermediate biosynthesis) in Paenibacillus cremeus.
